A KEGG organism pathway
Organism: Trueperella pyogenes TP6375 (Prokaryotes > Bacteria > Actinomycetota > Trueperella)
The steps and any description are KEGG's general ones. This genome's genes are matched to them by orthology.

Reaction sequence 1:
1) 5-Phospho-alpha-D-ribose 1-diphosphate <=> 1-(5-Phospho-D-ribosyl)-ATP. 1-(5-Phospho-D-ribosyl)-ATP + Diphosphate <=> ATP + 5-Phospho-alpha-D-ribose 1-diphosphate (R01071, EC 2.4.2.17). Catalysed by ATP phosphoribosyltransferase: CQ11_00580.
2) 1-(5-Phospho-D-ribosyl)-ATP => Phosphoribosyl-AMP. 1-(5-Phospho-D-ribosyl)-ATP + H2O <=> Phosphoribosyl-AMP + Diphosphate (R04035, EC 3.6.1.31). Catalysed by phosphoribosyl-ATP pyrophosphohydrolase: hisE (CQ11_00585).
3) Phosphoribosyl-AMP => 5-(5-Phospho-D-ribosylaminoformimino)-1-(5-phosphoribosyl)-imidazole-4-carboxamide. Phosphoribosyl-AMP + H2O <=> 5-(5-Phospho-D-ribosylaminoformimino)-1-(5-phosphoribosyl)-imidazole-4-carboxamide (R04037, EC 3.5.4.19). Catalysed by phosphoribosyl-AMP cyclohydrolase: CQ11_00310.
4) 5-(5-Phospho-D-ribosylaminoformimino)-1-(5-phosphoribosyl)-imidazole-4-carboxamide <=> N-(5'-Phospho-D-1'-ribulosylformimino)-5-amino-1-(5''-phospho-D-ribosyl)-4-imidazolecarboxamide (R04640, EC 5.3.1.16). Catalysed by phosphoribosyl isomerase A: CQ11_02660.
5) N-(5'-Phospho-D-1'-ribulosylformimino)-5-amino-1-(5''-phospho-D-ribosyl)-4-imidazolecarboxamide => D-erythro-1-(Imidazol-4-yl)glycerol 3-phosphate. N-(5'-Phospho-D-1'-ribulosylformimino)-5-amino-1-(5''-phospho-D-ribosyl)-4-imidazolecarboxamide + L-Glutamine <=> D-erythro-1-(Imidazol-4-yl)glycerol 3-phosphate + 1-(5'-Phosphoribosyl)-5-amino-4-imidazolecarboxamide + L-Glutamate (R04558, EC 4.3.2.10). Catalysed by imidazole glycerol-phosphate synthase subunit HisF: CQ11_00305; imidazole glycerol-phosphate synthase subunit HisH: CQ11_02665.
6) D-erythro-1-(Imidazol-4-yl)glycerol 3-phosphate => 3-(Imidazol-4-yl)-2-oxopropyl phosphate. D-erythro-1-(Imidazol-4-yl)glycerol 3-phosphate <=> 3-(Imidazol-4-yl)-2-oxopropyl phosphate + H2O (R03457, EC 4.2.1.19). Catalysed by imidazoleglycerol-phosphate dehydratase: CQ11_02675.
7) 3-(Imidazol-4-yl)-2-oxopropyl phosphate <=> L-Histidinol phosphate. L-Histidinol phosphate + 2-Oxoglutarate <=> 3-(Imidazol-4-yl)-2-oxopropyl phosphate + L-Glutamate (R03243, EC 2.6.1.9). Catalysed by histidinol-phosphate aminotransferase: CQ11_02680, CQ11_06770.
8) L-Histidinol phosphate => L-Histidinol. L-Histidinol phosphate + H2O <=> L-Histidinol + Orthophosphate (R03013, EC 3.1.3.15). Catalysed by histidinol-phosphatase: CQ11_10080.
9) L-Histidinol => L-Histidinal. L-Histidinol + NAD+ <=> L-Histidinal + NADH + H+ (R03012, EC 1.1.1.23). Catalysed by histidinol dehydrogenase: CQ11_02685.
10) L-Histidinal => L-Histidine. L-Histidinal + H2O + NAD+ <=> L-Histidine + NADH + H+ (R01163, EC 1.1.1.23). Catalysed by histidinol dehydrogenase: CQ11_02685.

This pathway is Histidine metabolism - Trueperella pyogenes TP6375.
KEGG pathway tpy00340
Class: Metabolism > Amino acid metabolism

Modules complete in this genome:
* Histidine biosynthesis, PRPP => histidine (M00026)
